A KEGG organism pathway
Organism: Xylanibacter ruminicola (Prokaryotes > Bacteria > Bacteroidota > Xylanibacter)
Derived from the reference map by orthology, which does not show that the pathway is active here.

## Reaction sequence 1 (genes listed for only part of it)
Step 1: Phosphoenolpyruvate + D-Erythrose 4-phosphate => 2-Dehydro-3-deoxy-D-arabino-heptonate 7-phosphate. Reaction R01826. No gene is listed for this step.
Step 2: 2-Dehydro-3-deoxy-D-arabino-heptonate 7-phosphate => 3-Dehydroquinate. 2-Dehydro-3-deoxy-D-arabino-heptonate 7-phosphate <=> 3-Dehydroquinate + Orthophosphate (R03083, EC 4.2.3.4). Catalysed by 3-dehydroquinate synthase: aroB (PRU_1681).
Step 3: 3-Dehydroquinate <=> 3-Dehydroshikimate. 3-Dehydroquinate <=> 3-Dehydroshikimate + H2O (R03084, EC 4.2.1.10). Catalysed by 3-dehydroquinate dehydratase II: aroQ (PRU_2289).
Step 4: 3-Dehydroshikimate <=> Shikimate. Reaction R02413. No gene is listed for this step.
Step 5: Shikimate => Shikimate 3-phosphate. ATP + Shikimate <=> ADP + Shikimate 3-phosphate (R02412, EC 2.7.1.71). Catalysed by shikimate kinase: aroK (PRU_2626).
Step 6: Shikimate 3-phosphate <=> 5-O-(1-Carboxyvinyl)-3-phosphoshikimate. Phosphoenolpyruvate + Shikimate 3-phosphate <=> Orthophosphate + 5-O-(1-Carboxyvinyl)-3-phosphoshikimate (R03460, EC 2.5.1.19). Catalysed by 3-phosphoshikimate 1-carboxyvinyltransferase: aroA (PRU_1902).
Step 7: 5-O-(1-Carboxyvinyl)-3-phosphoshikimate => Chorismate. 5-O-(1-Carboxyvinyl)-3-phosphoshikimate <=> Chorismate + Orthophosphate (R01714, EC 4.2.3.5). Catalysed by chorismate synthase: aroC (PRU_0544).

## Reaction sequence 2 (genes listed for only part of it)
Step 1: Chorismate => Anthranilate. Chorismate + Ammonia <=> Anthranilate + Pyruvate + H2O (R00985, EC 4.1.3.27). Catalysed by anthranilate synthase component I: trpE (PRU_1455); anthranilate synthase component II: trpG (PRU_1456). Alternatively: Chorismate + L-Glutamine <=> Anthranilate + Pyruvate + L-Glutamate (R00986, EC 4.1.3.27). Catalysed by anthranilate synthase component I: trpE; anthranilate synthase component II: trpG.
Step 2: Anthranilate <=> N-(5-Phospho-D-ribosyl)anthranilate. N-(5-Phospho-D-ribosyl)anthranilate + Diphosphate <=> Anthranilate + 5-Phospho-alpha-D-ribose 1-diphosphate (R01073, EC 2.4.2.18). Catalysed by anthranilate phosphoribosyltransferase: trpD (PRU_1457).
Step 3: N-(5-Phospho-D-ribosyl)anthranilate <=> 1-(2-Carboxyphenylamino)-1-deoxy-D-ribulose 5-phosphate. Reaction R03509. No gene is listed for this step.
Step 4: 1-(2-Carboxyphenylamino)-1-deoxy-D-ribulose 5-phosphate <=> Indoleglycerol phosphate. 1-(2-Carboxyphenylamino)-1-deoxy-D-ribulose 5-phosphate <=> Indoleglycerol phosphate + CO2 + H2O (R03508, EC 4.1.1.48). Catalysed by indole-3-glycerol phosphate synthase: trpC (PRU_1458).
Step 5: Indoleglycerol phosphate <=> L-Tryptophan. L-Serine + Indoleglycerol phosphate <=> L-Tryptophan + D-Glyceraldehyde 3-phosphate + H2O (R02722, EC 4.2.1.20). Catalysed by tryptophan synthase alpha chain: trpA (PRU_1460); tryptophan synthase beta chain: trpB (PRU_1454); tryptophan synthase beta chain: PRU_1351.

## Reaction sequence 3
Step 1: Chorismate <=> Prephenate (R01715, EC 5.4.99.5). Catalysed by chorismate mutase: PRU_1172.
Step 2: Prephenate => Phenylpyruvate. Prephenate <=> Phenylpyruvate + H2O + CO2 (R01373, EC 4.2.1.51, 4.2.1.91). Catalysed by cyclohexadienyl dehydratase: pheC (PRU_0284); prephenate dehydratase: PRU_1174.
Step 3: Phenylpyruvate <=> L-Phenylalanine. L-Phenylalanine + 2-Oxoglutarate <=> Phenylpyruvate + L-Glutamate (R00694, EC 2.6.1.1, 2.6.1.9). Catalysed by aspartate aminotransferase: aatA (PRU_1914), PRU_1300; histidinol-phosphate aminotransferase: hisC (PRU_0388), PRU_2906.

## Further reactions
  3-(4-Hydroxyphenyl)pyruvate <=> L-Tyrosine. L-Tyrosine + 2-Oxoglutarate <=> 3-(4-Hydroxyphenyl)pyruvate + L-Glutamate (R00734, EC 2.6.1.1, 2.6.1.9). Catalysed by aspartate aminotransferase: aatA, PRU_1300; histidinol-phosphate aminotransferase: hisC, PRU_2906.
  L-Arogenate => L-Phenylalanine. L-Arogenate <=> L-Phenylalanine + H2O + CO2 (R00691, EC 4.2.1.51, 4.2.1.91). Catalysed by cyclohexadienyl dehydratase: pheC; prephenate dehydratase: PRU_1174.
  Indoleglycerol phosphate <=> Indole. Indoleglycerol phosphate <=> Indole + D-Glyceraldehyde 3-phosphate (R02340, EC 4.2.1.20). Catalysed by tryptophan synthase alpha chain: trpA; tryptophan synthase beta chain: trpB; tryptophan synthase beta chain: PRU_1351.
  Indole => L-Tryptophan. L-Serine + Indole <=> L-Tryptophan + H2O (R00674, EC 4.2.1.20). Catalysed by tryptophan synthase alpha chain: trpA; tryptophan synthase beta chain: trpB; tryptophan synthase beta chain: PRU_1351.

The pathway described above: Phenylalanine, tyrosine and tryptophan biosynthesis - Xylanibacter ruminicola
KEGG pathway pru00400
Class: Metabolism > Amino acid metabolism
